Galactose metabolism in Diacronema lutheri

Class: Carbohydrate metabolism. Proteins placed by automatic annotation (unreviewed entries).

Member: UDP-glucose 4-epimerase (EC 5.1.3.2). Genes: KFE25_002266 (A0A8J5X7C2)
  UDP-alpha-D-glucose = UDP-alpha-D-galactose [RHEA:22168]
